# Coenzyme metabolism > iron-sulfur cluster assembly machinery > cytosolic CIA system > assembly phase > electron donor complex

Organism: Chlamydomonas reinhardtii
Source: MapMan bin assignment (PLAZA 5.0)

Coenzyme metabolism > iron-sulfur cluster assembly machinery > cytosolic CIA system > assembly phase > electron donor complex > component DRE2 (1):
CHLRE_11g475350v5

Identifier: 7.11.3.1.1
Parent bin: Coenzyme metabolism > iron-sulfur cluster assembly machinery > cytosolic CIA system > assembly phase
Child terms with annotated genes: Coenzyme metabolism > iron-sulfur cluster assembly machinery > cytosolic CIA system > assembly phase > electron donor complex > component DRE2 (1)
